7,8-dihydroneopterin triphosphate biosynthesis in Ornithinibacillus halophilus

Class: Cofactor biosynthesis. Proteins placed by automatic annotation (unreviewed entries).

Sub-pathway: 7,8-dihydroneopterin triphosphate from GTP
Step 1 of 1: GTP cyclohydrolase I (EC 3.5.4.16). Genes: folE2 (SAMN05216225_1001250, A0A1M5CHE9)
  GTP + H2O = 7,8-dihydroneopterin 3'-triphosphate + formate + H(+) [RHEA:17473]
